Redox homeostasis > tocopherol biosynthesis > homogentisate phytyltransferase (VTE2/HPT)
Acer truncatum, MapMan bin assignment (PLAZA 5.0)

Identifier: 10.6.3
Parent bin: Redox homeostasis > tocopherol biosynthesis

Genes assigned to this bin (2):
- Atru.chr7.2512
- Atru.chr7.850
